A KEGG organism pathway
Organism: Microbacterium foliorum (Prokaryotes > Bacteria > Actinomycetota > Microbacterium)
The steps and any description are KEGG's general ones. This genome's genes are matched to them by orthology.

Reaction sequence 1:
Step 1: D-Fructose 6-phosphate <=> D-Mannose 6-phosphate. D-Mannose 6-phosphate <=> D-Fructose 6-phosphate (R00772, EC 5.3.1.8). Catalysed by mannose-6-phosphate isomerase: manA (DXT68_06120), DXT68_04500.
Step 2: D-Mannose 6-phosphate <=> D-Mannose 1-phosphate (R01818, EC 5.4.2.8). Catalysed by phosphomannomutase: DXT68_11390.
Step 3: D-Mannose 1-phosphate => GDP-mannose. GTP + D-Mannose 1-phosphate <=> Diphosphate + GDP-mannose (R00885, EC 2.7.7.13). Catalysed by mannose-1-phosphate guanylyltransferase: DXT68_11485.

Further reactions:
* D-Fructose => D-Fructose 6-phosphate. ATP + D-Fructose <=> ADP + D-Fructose 6-phosphate (R00760, EC 2.7.1.4). Catalysed by fructokinase: DXT68_14105, DXT68_03995.
* D-Fructose 6-phosphate => D-Fructose 1,6-bisphosphate. ATP + D-Fructose 6-phosphate <=> ADP + D-Fructose 1,6-bisphosphate (R00756, EC 2.7.1.11). Catalysed by ATP-dependent phosphofructokinase / diphosphate-dependent phosphofructokinase: DXT68_06835.
* D-Fructose 1,6-bisphosphate => D-Fructose 6-phosphate. D-Fructose 1,6-bisphosphate + H2O <=> D-Fructose 6-phosphate + Orthophosphate (R00762, EC 3.1.3.11). Catalysed by fructose-1,6-bisphosphatase II: glpX (DXT68_05455).
* D-Fructose 6-phosphate <=> D-Fructose 1,6-bisphosphate. Diphosphate + D-Fructose 6-phosphate <=> Orthophosphate + D-Fructose 1,6-bisphosphate (R00764, EC 2.7.1.90). Catalysed by ATP-dependent phosphofructokinase / diphosphate-dependent phosphofructokinase: DXT68_06835.
* D-Fructose 1,6-bisphosphate <=> D-Glyceraldehyde 3-phosphate. D-Fructose 1,6-bisphosphate <=> Glycerone phosphate + D-Glyceraldehyde 3-phosphate (R01068, EC 4.1.2.13). Catalysed by fructose-bisphosphate aldolase, class II: DXT68_00720, DXT68_05450, DXT68_04490.
* D-Glyceraldehyde 3-phosphate <=> Glycerone phosphate (R01015, EC 5.3.1.1). Catalysed by triosephosphate isomerase (TIM): DXT68_10230.
* D-Fructose 1-phosphate <=> Glycerone phosphate + D-Glyceraldehyde (R02568, EC 4.1.2.13). Catalysed by fructose-bisphosphate aldolase, class II: DXT68_00720, DXT68_05450, DXT68_04490.
* Fructan => D-Fructose. Fructan(n+1) + H2O <=> D-Fructose + Fructan(n) (R00879, EC 3.2.1.80). Catalysed by fructan beta-fructosidase: DXT68_14110, DXT68_01490.
* L-Rhamnose <=> L-Rhamnulose (R02437, EC 5.3.1.14). Catalysed by L-rhamnose isomerase / sugar isomerase: rhaI (DXT68_03155).
* L-Rhamnulose => L-Rhamnulose 1-phosphate. ATP + L-Rhamnulose <=> ADP + L-Rhamnulose 1-phosphate (R03014, EC 2.7.1.5). Catalysed by rhamnulokinase: DXT68_03140.
* alpha-D-Glucose <=> D-Fructose (R00878, EC 5.3.1.5). Catalysed by xylose isomerase: DXT68_03285.
* D-Sorbitol => alpha-D-Glucose. D-Sorbitol + Oxygen <=> alpha-D-Glucose + Hydrogen peroxide (R11620, EC 1.1.3.41). Catalysed by alditol oxidase: DXT68_14915.
* D-Allose 6-phosphate <=> D-Allulose 6-phosphate (R09030, EC 5.3.1.6). Catalysed by ribose 5-phosphate isomerase B: DXT68_07900.
* L-Fucose => L-Fucono-1,5-lactone. L-Fucose + NAD+ <=> L-Fucono-1,5-lactone + NADH + H+ (R08926, EC 1.1.1.122). Catalysed by D-threo-aldose 1-dehydrogenase: DXT68_15035.
* L-Fuconate => 2-Dehydro-3-deoxy-L-fuconate. L-Fuconate <=> 2-Dehydro-3-deoxy-L-fuconate + H2O (R03688, EC 4.2.1.68). Catalysed by L-fuconate dehydratase: DXT68_15040.
* D-Mannitol 1-phosphate <=> D-Fructose 6-phosphate. D-Mannitol 1-phosphate + NAD+ <=> D-Fructose 6-phosphate + NADH + H+ (R00758, EC 1.1.1.17). Catalysed by mannitol-1-phosphate 5-dehydrogenase: DXT68_11430.
* D-Mannitol 1-phosphate <=> Mannitol. D-Mannitol 1-phosphate + H2O <=> Mannitol + Orthophosphate (R02167, EC 3.1.3.22). Catalysed by mannitol-1-/sugar-/sorbitol-6-phosphatase: DXT68_05050.
* Mannitol => D-Mannitol 1-phosphate. Protein N(pi)-phospho-L-histidine + Mannitol <=> Protein histidine + D-Mannitol 1-phosphate (R02704, EC 2.7.1.197). Catalysed by mannitol PTS system EIIA component: DXT68_11425; mannitol PTS system EIICBA or EIICB component: DXT68_11420.

This pathway is Fructose and mannose metabolism - Microbacterium foliorum.
KEGG pathway mfol00051
Class: Metabolism > Carbohydrate metabolism

Modules complete in this genome:
* GDP-Man biosynthesis, Fru-6P => GDP-Man (M01000)
